Isopentenyl diphosphate biosynthesis via mevalonate pathway in Anaeromyces robustus

Class: Isoprenoid biosynthesis. Proteins placed by automatic annotation (unreviewed entries).

Sub-pathway: isopentenyl diphosphate from (R)-mevalonate
Step 1 of 3: mevalonate kinase (EC 2.7.1.36). Genes: BCR32DRAFT_298462 (A0A1Y1VRE9)
  (R)-mevalonate + ATP = (R)-5-phosphomevalonate + ADP + H(+) [RHEA:17065]
Step 2 of 3: phosphomevalonate kinase (EC 2.7.4.2). Genes: BCR32DRAFT_270793 (A0A1Y1WUI1)
  (R)-5-phosphomevalonate + ATP = (R)-5-diphosphomevalonate + ADP [RHEA:16341]
Step 3 of 3: diphosphomevalonate decarboxylase (EC 4.1.1.33). Genes: BCR32DRAFT_238275 (A0A1Y1VWU0)
  (R)-5-diphosphomevalonate + ATP = isopentenyl diphosphate + ADP + CO2 + phosphate [RHEA:23732]
